Organism: Pauljensenia hongkongensis. Proteins placed by automatic annotation (unreviewed entries).

Sub-pathway: L-glutamate 5-semialdehyde from L-glutamate
Step 1 of 2: glutamate 5-kinase (EC 2.7.2.11). Genes: proB (BH719_01695, A0A1D8B4A0)
  L-glutamate + ATP = L-glutamyl 5-phosphate + ADP [RHEA:14877]
Step 2 of 2: glutamate-5-semialdehyde dehydrogenase (EC 1.2.1.41). Genes: proA (BH719_01690, A0A1D8B0S3)
  L-glutamate 5-semialdehyde + phosphate + NADP(+) = L-glutamyl 5-phosphate + NADPH + H(+) [RHEA:19541]

Sub-pathway: L-proline from L-glutamate 5-semialdehyde
Step 1 of 1: pyrroline-5-carboxylate reductase (EC 1.5.1.2). Genes: proC (BH719_02535, A0A1D8B165)
  L-proline + NADP(+) = (S)-1-pyrroline-5-carboxylate + NADPH + 2 H(+) [RHEA:14109]
  L-proline + NAD(+) = (S)-1-pyrroline-5-carboxylate + NADH + 2 H(+) [RHEA:14105]

Pathway: L-proline biosynthesis (amino-acid biosynthesis) in Pauljensenia hongkongensis.
